Lipid metabolism > lipid droplet-associated activities
Gossypium hirsutum, MapMan bin assignment (PLAZA 5.0)

Identifier: 5.9
Parent bin: Lipid metabolism
Child terms with annotated genes: Lipid metabolism > lipid droplet-associated activities > lipid droplet biogenesis factor (SEIPIN) (6); Lipid metabolism > lipid droplet-associated activities > lipid droplet structural protein (OLEOSIN/OLO) (26); Lipid metabolism > lipid droplet-associated activities > peroxygenase (CALEOSIN/CLO/PXG) (21); Lipid metabolism > lipid droplet-associated activities > dehydrogenase (STEROLEOSIN/SLO/HSD) (9); Lipid metabolism > lipid droplet-associated activities > associated factor (LDAP) (14); Lipid metabolism > lipid droplet-associated activities > associated factor (LDIP) (4); Lipid metabolism > lipid droplet-associated activities > associated factor (OBAP) (6)

Lipid metabolism > lipid droplet-associated activities > lipid droplet biogenesis factor (SEIPIN) (6):
- Gohir.A05G391800
- Gohir.A06G198600
- Gohir.A10G033300
- Gohir.D04G025500
- Gohir.D06G206000
- Gohir.D10G034000

Lipid metabolism > lipid droplet-associated activities > lipid droplet structural protein (OLEOSIN/OLO) (26):
- Gohir.A01G148918
- Gohir.A05G044800
- Gohir.A05G254400
- Gohir.A06G090900
- Gohir.A07G022188
- Gohir.A07G043800
- Gohir.A07G222700
- Gohir.A09G028800
- Gohir.A09G045000
- Gohir.A10G102500
- Gohir.A11G007500
- Gohir.A12G265200
- Gohir.A13G129600
- Gohir.D01G141400
- Gohir.D05G046400
- Gohir.D05G256000
- Gohir.D06G089800
- Gohir.D07G024050
- Gohir.D07G048200
- Gohir.D07G229400
- Gohir.D09G028300
- Gohir.D09G046500
- Gohir.D10G086700
- Gohir.D11G006600
- Gohir.D12G265400
- Gohir.D13G132800

Lipid metabolism > lipid droplet-associated activities > peroxygenase (CALEOSIN/CLO/PXG) (21):
- Gohir.A01G147800
- Gohir.A04G142400
- Gohir.A09G056200
- Gohir.A09G058900
- Gohir.A09G059200
- Gohir.A09G059300
- Gohir.A09G059400
- Gohir.A10G108700
- Gohir.A10G108800
- Gohir.A12G151600
- Gohir.D01G140820
- Gohir.D01G140900
- Gohir.D04G185700
- Gohir.D05G300150
- Gohir.D09G055400
- Gohir.D09G058500
- Gohir.D09G058600
- Gohir.D09G058700
- Gohir.D10G159000
- Gohir.D10G159100
- Gohir.D12G155200

Lipid metabolism > lipid droplet-associated activities > dehydrogenase (STEROLEOSIN/SLO/HSD) (9):
Gohir.A05G238200 Gohir.A07G049400 Gohir.D07G053800 Gohir.A03G054400 Gohir.D07G053700 Gohir.A09G247351 Gohir.A07G049500 Gohir.D03G112500 Gohir.D05G240200

Lipid metabolism > lipid droplet-associated activities > associated factor (LDAP) (14):
Gohir.D12G135466, Gohir.D02G149300, Gohir.A12G131800, Gohir.A11G294800, Gohir.D11G277800, Gohir.D11G131950, Gohir.A04G139500, Gohir.A11G267900, Gohir.A03G126300, Gohir.D12G135500, Gohir.D11G309500, Gohir.A01G158200, Gohir.D01G147700, Gohir.D04G182700

Lipid metabolism > lipid droplet-associated activities > associated factor (LDIP) (4):
Gohir.A07G073800, Gohir.D07G078500, Gohir.D11G175500, Gohir.A11G169300

Lipid metabolism > lipid droplet-associated activities > associated factor (OBAP) (6):
- Gohir.D06G140000
- Gohir.A09G208700
- Gohir.A06G123200
- Gohir.A09G208600
- Gohir.D09G202200
- Gohir.D09G202100
